# Amino acid metabolism > biosynthesis > shikimate family > phenylalanine and tyrosine > Tyr-insensitive prephenate dehydrogenase

Organism: Cyanidioschyzon merolae
Source: MapMan bin assignment (Mercator4 X4, Ensembl Plants 39)

Genes assigned to this bin (1):
- CYME_CMS326C (arogenate/prephenate dehydrogenase)

Identifier: 4.1.5.2.2
Parent bin: Amino acid metabolism > biosynthesis > shikimate family > phenylalanine and tyrosine
